D-alanine biosynthesis in Otariodibacter oris

Class: Amino-acid biosynthesis. Proteins placed by automatic annotation (unreviewed entries).

Sub-pathway: D-alanine from L-alanine
Step 1 of 1: alanine racemase (EC 5.1.1.1). Genes: DES31_0434 (A0A420XIR0)
  L-alanine = D-alanine [RHEA:20249]
